Pathway: beta-Alanine metabolism - Campylobacter vulpis
KEGG pathway cvu00410
Organism: Campylobacter vulpis (Prokaryotes > Bacteria > Campylobacterota > Campylobacter)
Projected from a reference pathway through KEGG orthologs, so not all of it need apply to this organism.
Only part of this genome's gene assignments is listed here.
Class: Metabolism > Metabolism of other amino acids

Reactions:
- beta-Alanine => Pantothenate. ATP + (R)-Pantoate + beta-Alanine <=> AMP + Diphosphate + Pantothenate (R02473, EC 6.3.2.1). Catalysed by pantoate--beta-alanine ligase: panC (CVULP_0742).
- L-Aspartate => beta-Alanine. L-Aspartate <=> beta-Alanine + CO2 (R00489, EC 4.1.1.11). Catalysed by aspartate 1-decarboxylase: panD (CVULP_1100).
